MapMan bin: RNA biosynthesis > RNA polymerase II-dependent transcription > transcription elongation > SPT6-IWS1 transcription elongation complex
Species: Zea mays
Database: MapMan bin assignment (PLAZA 5.0)
Identifier: 15.3.5.4
Parent bin: RNA biosynthesis > RNA polymerase II-dependent transcription > transcription elongation
Child terms with annotated genes: RNA biosynthesis > RNA polymerase II-dependent transcription > transcription elongation > SPT6-IWS1 transcription elongation complex > component SPT6 (1); RNA biosynthesis > RNA polymerase II-dependent transcription > transcription elongation > SPT6-IWS1 transcription elongation complex > component IWS1 (2)

RNA biosynthesis > RNA polymerase II-dependent transcription > transcription elongation > SPT6-IWS1 transcription elongation complex > component SPT6 (1):
LOC103630545

RNA biosynthesis > RNA polymerase II-dependent transcription > transcription elongation > SPT6-IWS1 transcription elongation complex > component IWS1 (2):
LOC103649783, LOC100282789
